Organism: Acetobacter fabarum. Proteins placed by automatic annotation (unreviewed entries).

Sub-pathway: sulfite from sulfate
Step 1 of 3: sulfate adenylyltransferase (EC 2.7.7.4); adenylyl-sulfate kinase (EC 2.7.1.25). Genes: cysC (B8X00_00460, A0A269Y3I5)
  sulfate + ATP + H(+) = adenosine 5'-phosphosulfate + diphosphate [RHEA:18133]
  adenosine 5'-phosphosulfate + ATP = 3'-phosphoadenylyl sulfate + ADP + H(+) [RHEA:24152]

Pathway: hydrogen sulfide biosynthesis (sulfur metabolism) in Acetobacter fabarum.
